Organism: Photobacterium halotolerans. Proteins placed by automatic annotation (unreviewed entries).

Sub-pathway: GMP from XMP (L-Gln route)
Step 1 of 1: GMP synthase (glutamine-hydrolyzing) (EC 6.3.5.2). Genes: guaA (KY46_01520, A0A0F5VH68)
  XMP + L-glutamine + ATP + H2O = GMP + L-glutamate + AMP + diphosphate + 2 H(+) [RHEA:11680]

Pathway: GMP biosynthesis (purine metabolism) in Photobacterium halotolerans.
